# PDPN
Organism: Homo sapiens
Evidence: text mining, prediction, high-throughput screens or automatic expansion of pathway diagrams; not curated as such by hand
Identifier: Q86YL7
Protein name: Podoplanin

Text-mined or predicted regulation:
1. NFATC1 (Nuclear factor of activated T-cells, cytoplasmic 1) induces transcription of PDPN [GEREDB; PMID 19233265]
2. SP1 (Transcription factor Sp1) induces transcription of PDPN [GEREDB; PMID 17343736]
3. SP3 (Transcription factor Sp3) induces transcription of PDPN [GEREDB; PMID 17343736]
4. Transcription factors without a cited paper, each regulates transcription of PDPN: CTCF, EGR1, GATA3, TFAP2C [PAZAR, DoRothEA confidence D]; EP300, MEF2A, SPI1 [ENCODE-distal]; FOXA1 [HOCOMOCO, PAZAR, DoRothEA confidence C]; KMT2A [ReMap, DoRothEA confidence D]; RUNX1 [ARACNe-GTEx, PAZAR, DoRothEA confidence D]